LPS core biosynthesis in Duganella callida

Class: Bacterial outer membrane biogenesis. Proteins placed by automatic annotation (unreviewed entries).

Member: lipid IVA 3-deoxy-D-manno-octulosonic acid transferase (EC 2.4.99.12). Genes: E4L98_29645 (A0A4Y9RVM6)
  lipid IVA (E. coli) + CMP-3-deoxy-beta-D-manno-octulosonate = alpha-Kdo-(2->6)-lipid IVA (E. coli) + CMP + H(+) [RHEA:28066]
